Inorganic Ion Transport and Metabolism in Taylorella asinigenitalis MCE3
Subsystem of EMBL GEMs Taylorella asinigenitalis MCE3, a genome-scale metabolic model of Taylorella asinigenitalis MCE3. It holds 21 reactions and 14 genes.
The model file names no subsystems; reactions are grouped by the subsystem or pathway that their identifiers have in BiGG, VMH, KEGG or MetaCyc, so a group may be only a fragment of its pathway.

1. Calcium (Ca+2) transport out via proton antiport (periplasm) (CA2t3pp)
   Calcium [cytosol] + H+ [periplasm] -> H+ [cytosol] + Calcium [periplasm]

2. Chloride transport out via proton antiport (2:1) (periplasm) (CLt3_2pp)
   H+ [cytosol] + 2 Chloride [periplasm] -> 2 Chloride [cytosol] + H+ [periplasm]
   Genes: WP_014111465.1

3. Cobalt (Co+2) transport out via proton antiport (periplasm) (COBALT2t3pp)
   Co2+ [cytosol] + H+ [periplasm] -> H+ [cytosol] + Co2+ [periplasm]
   Genes: WP_014111845.1

4. Copper transport in via permease (no H+) (CU2tpp)
   Cu2+ [periplasm] -> Cu2+ [cytosol]

5. Iron (II) transport via ABC system (periplasm) (FE2abcpp)
   ATP [cytosol] + H2O [cytosol] + Fe2+ [periplasm] -> ADP [cytosol] + Fe2+ [cytosol] + H+ [cytosol] + Phosphate [cytosol]
   Genes: WP_014110891.1 or WP_014111433.1

6. Iron (III) transport via ABC system (periplasm to cytoplasm) (FE3abcpp), EC 3.6.3.30
   ATP [cytosol] + H2O [cytosol] + Fe3+ [periplasm] -> ADP [cytosol] + Fe3+ [cytosol] + H+ [cytosol] + Phosphate [cytosol]
   Genes: WP_014111752.1 and WP_014112085.1 and WP_044978283.1

7. Fe-enterobactin transport via ABC system (periplasm) (FEENTERabcpp), EC 3.6.3.34
   ATP [cytosol] + H2O [cytosol] + Fe-enterobactin [periplasm] -> ADP [cytosol] + Fe-enterobactin [cytosol] + H+ [cytosol] + Phosphate [cytosol]

8. Fe-enterobactin reduction (Fe(III)-unloading) (FEENTERR3)
   2 Fe-enterobactin + Reduced riboflavin -> 2 Enterochelin + 2 Fe2+ + 2 H+ + Riboflavin  (cytosol)

9. Enterochelin transport (secretion periplasm) (FEENTERtex)
   Enterochelin [periplasm] + H+ [periplasm] -> H+ [cytosol] + Enterochelin [extracellular space]
   Genes: WP_014111853.1

10. Potassium transport in via proton symport (periplasm) (Kt2pp)
   H+ [periplasm] + Potassium [periplasm] -> H+ [cytosol] + Potassium [cytosol]
   Genes: WP_014110766.1 or (WP_014110766.1 and WP_014110767.1)

11. Magnesium (Mg+2) ABC transporter (ubtake, periplasm) (MG2uabcpp), EC 3.6.3.2
   ATP [cytosol] + H2O [cytosol] + Magnesium [periplasm] -> ADP [cytosol] + H+ [cytosol] + Magnesium [cytosol] + Phosphate [cytosol]
   Genes: WP_014111909.1

12. Manganese (Mn+2) transport out via proton antiport (periplasm) (MN2t3pp)
   Mn2+ [cytosol] + H+ [periplasm] -> H+ [cytosol] + Mn2+ [periplasm]
   Genes: WP_014111845.1

13. Ammonia reversible transport (periplasm) (NH4tpp)
   Ammonium [periplasm] <-> Ammonium [cytosol]
   Genes: none (spontaneous)

14. Nickle (Ni+2) transport out via proton antiport (periplasm) (NI2t3pp)
   Nickel [cytosol] + H+ [periplasm] -> H+ [cytosol] + Nickel [periplasm]
   Genes: WP_014111845.1

15. O2 transport via diffusion (periplasm) (O2tpp)
   O2 [periplasm] <-> O2 [cytosol]
   Genes: none (spontaneous)

16. Phosphate transport via ABC system (uptake, periplasm) (PIuabcpp), EC 3.6.3.27
   ATP [cytosol] + H2O [cytosol] + Phosphate [periplasm] -> ADP [cytosol] + H+ [cytosol] + 2 Phosphate [cytosol]
   Genes: WP_014111850.1 and WP_014111851.1 and WP_014111852.1 and WP_014111853.1

17. Salmochelin S4 Fe III transport via ABC system periplasm (SALCHS4FEabcpp)
   ATP [cytosol] + H2O [cytosol] + Salmochelin-S4-Fe-III [periplasm] -> ADP [cytosol] + H+ [cytosol] + Phosphate [cytosol] + Salmochelin-S4-Fe-III [cytosol]

18. Salmochelin S4 Fe III reduction Fe III unloading (SALCHS4FER3)
   Reduced riboflavin + 2 Salmochelin-S4-Fe-III -> 2 Fe2+ + 2 H+ + Riboflavin + 2 Salmochelin-S4  (cytosol)

19. Salmochelin S4 transport secretion periplasm (SALCHS4tex)
   H+ [periplasm] + Salmochelin-S4 [periplasm] -> H+ [cytosol] + Salmochelin-S4 [extracellular space]

20. Sulfate transport via ABC system (periplasm) (SULabcpp), EC 3.6.3.25
   ATP [cytosol] + H2O [cytosol] + Sulfate [periplasm] -> ADP [cytosol] + H+ [cytosol] + Phosphate [cytosol] + Sulfate [cytosol]

21. Zinc (Zn+2) transport out via proton antiport (periplasm) (ZN2t3pp)
   Zinc [cytosol] + H+ [periplasm] -> H+ [cytosol] + Zinc [periplasm]
   Genes: WP_014111845.1